UDP-alpha-D-glucuronate biosynthesis in Trabulsiella guamensis ATCC 49490

Class: Nucleotide-sugar biosynthesis. Proteins placed by automatic annotation (unreviewed entries).

Sub-pathway: UDP-alpha-D-glucuronate from UDP-alpha-D-glucose
Step 1 of 1: UDP-glucose 6-dehydrogenase (EC 1.1.1.22). Genes: ugd (GTGU_04540, A0A084ZLE5)
  UDP-alpha-D-glucose + 2 NAD(+) + H2O = UDP-alpha-D-glucuronate + 2 NADH + 3 H(+) [RHEA:23596]
